L-valine degradation in Asbolus verrucosus

Class: Amino-acid degradation. Proteins placed by automatic annotation (unreviewed entries).

Member: 3-hydroxyisobutyrate dehydrogenase (EC 1.1.1.31). Genes: BDFB_013757 (A0A482W2V0)
  3-hydroxy-2-methylpropanoate + NAD(+) = 2-methyl-3-oxopropanoate + NADH + H(+) [RHEA:17681]
Member: 3-hydroxyisobutyryl-CoA hydrolase (EC 3.1.2.4). Genes: BDFB_008196 (A0A482W6K7)
  3-hydroxy-2-methylpropanoyl-CoA + H2O = 3-hydroxy-2-methylpropanoate + CoA + H(+) [RHEA:20888]
